# Histidine metabolism - Flavobacterium oryzagri
KEGG pathway flk00340
Organism: Flavobacterium oryzagri (Prokaryotes > Bacteria > Bacteroidota > Flavobacterium)
The steps and any description are KEGG's general ones. This genome's genes are matched to them by orthology.
Only part of this genome's gene assignments is listed here.
Class: Metabolism > Amino acid metabolism

[Reactions]
- D-erythro-1-(Imidazol-4-yl)glycerol 3-phosphate => 3-(Imidazol-4-yl)-2-oxopropyl phosphate. D-erythro-1-(Imidazol-4-yl)glycerol 3-phosphate <=> 3-(Imidazol-4-yl)-2-oxopropyl phosphate + H2O (R03457, EC 4.2.1.19). Catalysed by imidazoleglycerol-phosphate dehydratase / histidinol-phosphatase: hisB (SCB73_17140).
- 3-(Imidazol-4-yl)-2-oxopropyl phosphate <=> L-Histidinol phosphate. L-Histidinol phosphate + 2-Oxoglutarate <=> 3-(Imidazol-4-yl)-2-oxopropyl phosphate + L-Glutamate (R03243, EC 2.6.1.9). Catalysed by histidinol-phosphate aminotransferase: hisC (SCB73_17135).
- L-Histidinol phosphate => L-Histidinol. L-Histidinol phosphate + H2O <=> L-Histidinol + Orthophosphate (R03013, EC 3.1.3.15). Catalysed by imidazoleglycerol-phosphate dehydratase / histidinol-phosphatase: hisB.
- L-Histidinol => L-Histidinal. L-Histidinol + NAD+ <=> L-Histidinal + NADH + H+ (R03012, EC 1.1.1.23). Catalysed by histidinol dehydrogenase: hisD (SCB73_17130).
- L-Histidinal => L-Histidine. L-Histidinal + H2O + NAD+ <=> L-Histidine + NADH + H+ (R01163, EC 1.1.1.23). Catalysed by histidinol dehydrogenase: hisD.
